Organism: Daphnia galeata. Proteins placed by automatic annotation (unreviewed entries).

Member: heparosan-N-sulfate-glucuronate 5-epimerase (EC 5.1.3.17). Genes: DGAL_LOCUS8401 (A0A8J2RT20)
  [heparosan-N-sulfate](n) = [heparan-N-sulfate](n) [RHEA:20197]
Other members. Genes: DGAL_LOCUS3607 (A0A8J2RFU1)

Pathway: heparin biosynthesis (glycan metabolism) in Daphnia galeata.
